Organism: Acidithiobacillus ferrooxidans. Proteins placed by automatic annotation (unreviewed entries).

Sub-pathway: dimethylallyl diphosphate from (2E)-4-hydroxy-3-methylbutenyl diphosphate
Step 1 of 1: 4-hydroxy-3-methylbut-2-enyl diphosphate reductase (EC 1.17.7.4). Genes: ispH (A4H96_08220, A0A179BHH1), ispH (DN052_12495, A0A2W1KLY4)
  isopentenyl diphosphate + 2 oxidized [2Fe-2S]-[ferredoxin] + H2O = (2E)-4-hydroxy-3-methylbut-2-enyl diphosphate + 2 reduced [2Fe-2S]-[ferredoxin] + 2 H(+) [RHEA:24488]
  dimethylallyl diphosphate + 2 oxidized [2Fe-2S]-[ferredoxin] + H2O = (2E)-4-hydroxy-3-methylbut-2-enyl diphosphate + 2 reduced [2Fe-2S]-[ferredoxin] + 2 H(+) [RHEA:24825]

Pathway: dimethylallyl diphosphate biosynthesis (isoprenoid biosynthesis) in Acidithiobacillus ferrooxidans.
